N(7)-methylguanine-tRNA biosynthesis in Bradyrhizobium frederickii

Class: tRNA modification. Proteins placed by automatic annotation (unreviewed entries).

Member: tRNA (guanine(46)-N(7))-methyltransferase (EC 2.1.1.33). Genes: trmB (E4K66_20150, A0A4Y9L4N6)
  guanosine(46) in tRNA + S-adenosyl-L-methionine = N(7)-methylguanosine(46) in tRNA + S-adenosyl-L-homocysteine [RHEA:42708]
